EMBL GEMs Pelagibaca abyssi JLT2014: Transport, Outer Membrane
Organism: Pelagibaca abyssi JLT2014
19 reactions and 6 genes.
The model file names no subsystems; reactions are grouped by the subsystem or pathway that their identifiers have in BiGG, VMH, KEGG or MetaCyc, so a group may be only a fragment of its pathway.

1. Ketogluconate transport via diffusion  extracellular to periplasm
   2-Dehydro-D-gluconate [extracellular space] ⇌ 2-Dehydro-D-gluconate [periplasm]

2. 3,4DHBZt2
   3,4-Dihydroxybenzoate [extracellular space] ⇌ 3,4-Dihydroxybenzoate [periplasm]

3. 3-methylbutanoic acid transport via diffusion (extracellular to periplasm)
   3-Methylbutanoic acid [extracellular space] ⇌ 3-Methylbutanoic acid [periplasm]
   Genes: WP_076696189.1

4. 4-Hydroxybenzoate transport (extracellular)
   4-Hydroxybenzoate [extracellular space] ⇌ 4-Hydroxybenzoate [periplasm]
   Genes: WP_076696189.1

5. Aerobactin secretion (to extracellular)
   Aerobactin minus Fe3 [periplasm] + H+ [periplasm] → H+ [cytosol] + Aerobactin minus Fe3 [extracellular space]

6. Aerobactin transport via ton system (extracellular)
   Aerobactin [extracellular space] + H+ [periplasm] → H+ [cytosol] + Aerobactin [periplasm]

7. Arsenate transporter (extracellular to periplasm)
   Arsenate [extracellular space] ⇌ Arsenate [periplasm]
   Genes: WP_076696189.1

8. Butanol transport via diffusion (extracellular to periplasm)
   Butanol [extracellular space] ⇌ Butanol [periplasm]
   Genes: WP_076696189.1

9. Fe-enterobactin transport via ton system (extracellular)
   Fe-enterobactin [extracellular space] + H+ [periplasm] → H+ [cytosol] + Fe-enterobactin [periplasm]

10. Guanine transport via diffusion (extracellular to periplasm)
   Guanine [extracellular space] ⇌ Guanine [periplasm]
   Genes: WP_076696189.1

11. 4-hydroxyphenylacetate transport via diffusion (extracellular to periplasm)
   4-Hydroxyphenylacetate [extracellular space] ⇌ 4-Hydroxyphenylacetate [periplasm]
   Genes: WP_076698733.1

12. Isobutyrate transport via diffusion (extracellular to periplasm)
   Isobutyrate [extracellular space] ⇌ Isobutyrate [periplasm]
   Genes: WP_076696189.1

13. KDO(2)-lipid IV A transport via vector (periplasm to extracellular)
   KDO(2)-lipid IV(A) [periplasm] → KDO(2)-lipid IV(A) [extracellular space]

14. Salmochelin S4 Fe III transport via ton system extracellular
   H+ [periplasm] + Salmochelin-S4-Fe-III [extracellular space] → H+ [cytosol] + Salmochelin-S4-Fe-III [periplasm]

15. Toluene  outer membrane porin transport
   Toluene [extracellular space] ⇌ Toluene [periplasm]
   Genes: WP_076696189.1 or WP_076704748.1

16. Novobiocin transport via diffusion (extracellular to periplasm)
   Novobiocin [extracellular space] ⇌ Novobiocin [periplasm]
   Genes: none (spontaneous)

17. Novobiocin transport via TolC system
   H+ [periplasm] + Novobiocin [periplasm] → H+ [cytosol] + Novobiocin [extracellular space]
   Genes: WP_076697462.1 and WP_076697466.1 and WP_076702777.1

18. Rifampin transport via diffusion (extracellular to periplasm)
   Rifampin [extracellular space] ⇌ Rifampin [periplasm]
   Genes: none (spontaneous)

19. Rifampin transport via TolC system
   H+ [periplasm] + Rifampin [periplasm] → H+ [cytosol] + Rifampin [extracellular space]
   Genes: WP_076697462.1 and WP_076697466.1 and WP_076702777.1